Pathway: Carbon fixation in photosynthetic organisms - Sulfolobales archaeon HS-7
KEGG pathway sahs00710
Organism: Sulfolobales archaeon HS-7 (Prokaryotes > Archaea > Thermoproteota > unclassified Sulfolobales)
Derived from the reference map by orthology, which does not show that the pathway is active here.
Class: Metabolism > Energy metabolism

[Reactions]
- 3-Phospho-D-glycerate => 3-Phospho-D-glyceroyl phosphate. ATP + 3-Phospho-D-glycerate <=> ADP + 3-Phospho-D-glyceroyl phosphate (R01512, EC 2.7.2.3). Catalysed by phosphoglycerate kinase: HS7_19240.
- 3-Phospho-D-glyceroyl phosphate => D-Glyceraldehyde 3-phosphate. D-Glyceraldehyde 3-phosphate + Orthophosphate + NAD+ <=> 3-Phospho-D-glyceroyl phosphate + NADH + H+ (R01061, EC 1.2.1.59). Catalysed by glyceraldehyde-3-phosphate dehydrogenase (NAD(P)+) (phosphorylating): HS7_19230.
- 3-Phospho-D-glyceroyl phosphate => D-Glyceraldehyde 3-phosphate. D-Glyceraldehyde 3-phosphate + Orthophosphate + NADP+ <=> 3-Phospho-D-glyceroyl phosphate + NADPH + H+ (R01063, EC 1.2.1.59). Catalysed by glyceraldehyde-3-phosphate dehydrogenase (NAD(P)+) (phosphorylating): HS7_19230.
- D-Glyceraldehyde 3-phosphate <=> Glycerone phosphate (R01015, EC 5.3.1.1). Catalysed by triosephosphate isomerase (TIM): HS7_04700.
- D-Glyceraldehyde 3-phosphate + Glycerone phosphate => D-Fructose 1,6-bisphosphate. D-Fructose 1,6-bisphosphate <=> Glycerone phosphate + D-Glyceraldehyde 3-phosphate (R01068, EC 4.1.2.13). Catalysed by fructose-bisphosphate aldolase, class I: HS7_00170.
- D-Fructose 6-phosphate + D-Glyceraldehyde 3-phosphate <=> D-Erythrose 4-phosphate + D-Xylulose 5-phosphate (R01067, EC 2.2.1.1). Catalysed by transketolase: HS7_06190, HS7_06200.
- D-Erythrose 4-phosphate + Glycerone phosphate => Sedoheptulose 1,7-bisphosphate. Sedoheptulose 1,7-bisphosphate <=> Glycerone phosphate + D-Erythrose 4-phosphate (R01829, EC 4.1.2.13). Catalysed by fructose-bisphosphate aldolase, class I: HS7_00170.
- Sedoheptulose 7-phosphate + D-Glyceraldehyde 3-phosphate <=> D-Ribose 5-phosphate + D-Xylulose 5-phosphate (R01641, EC 2.2.1.1). Catalysed by transketolase: HS7_06190, HS7_06200.
- D-Ribose 5-phosphate <=> D-Ribulose 5-phosphate (R01056, EC 5.3.1.6). Catalysed by ribose 5-phosphate isomerase A: HS7_07200.
- Oxaloacetate => (S)-Malate. (S)-Malate + NAD+ <=> Oxaloacetate + NADH + H+ (R00342, EC 1.1.1.37). Catalysed by malate dehydrogenase: HS7_02480.
